One subsystem of AGORA2 Dysgonomonas mossii DSM 22836, a genome-scale metabolic model of Dysgonomonas mossii DSM 22836, version 2.01: 9 reactions and 7 genes.

reaction | equation | compartment | EC | gene rule | PMID
Myo-inositol-1-phosphate isomerase | 1D-myo-inositol 1-phosphate(2-) <-> D-Glucose 6-phosphate | cytosol | 5.5.1.4 | HMPREF9456_RS02650 | -
Myo-Inositol 1-Phosphatase | Water + 1D-myo-inositol 1-phosphate(2-) -> myo-inositol + hydrogenphosphate | cytosol | 3.1.3.25 | HMPREF9456_RS06845 | -
inositol 2 dehydrogenase | myo-inositol + Nicotinamide adenine dinucleotide -> 2-Inosose + proton + Nicotinamide adenine dinucleotide - reduced | cytosol | 1.1.1.18 | HMPREF9456_RS00760 or HMPREF9456_RS08235 or HMPREF9456_RS00765 | -
2-Inosose dehydratase | 2-Inosose -> D-2,3-Diketo 4-deoxy-epi-inositol + Water | cytosol | 4.2.1.44 | HMPREF9456_RS08240 or HMPREF9456_RS00575 | -
D-2,3-Diketo 4-deoxy-epi-inositol dehydratase | D-2,3-Diketo 4-deoxy-epi-inositol + Water -> 2-deoxy-5-keto-D-gluconic acid + proton | cytosol | 3.7.1 | - | -
2-Deoxy-5-Keto-D-gluconate kinase | ATP + 2-deoxy-5-keto-D-gluconic acid -> ADP + 6-phosphonato-5-dehydro-2-deoxy-D-gluconate(3-) + proton | cytosol | 2.7.1.92 | - | -
2-Deoxy-5-keto-D-gluconate 6-phosphate aldolase | 6-phosphonato-5-dehydro-2-deoxy-D-gluconate(3-) -> Dihydroxyacetone phosphate + 3-oxopropanoate | cytosol | 4.1.2.29 | - | -
Myo-Inositol 3-Phosphatase | Water + 1D-myo-inositol 3-phosphate(2-) -> myo-inositol + hydrogenphosphate | cytosol | 3.1.3.25 | HMPREF9456_RS06845 | -
Myo-Inositol 4-Phosphatase | Water + 1D-myo-inositol 4-phosphate(2-) -> myo-inositol + hydrogenphosphate | cytosol | 3.1.3.25 | HMPREF9456_RS06845 | -

Subsystem: Inositol phosphate metabolism